AGORA2 Clostridioides difficile ERR2221219: Cholesterol metabolism
Organism: Clostridioides difficile ERR2221219
4 reactions and 4 genes.

1. Dimethylallyltranstransferase, EC 2.5.1.1
   Dimethylallyl diphosphate + Isopentenyl diphosphate → Geranyl diphosphate + Diphosphate  (cytosol)
   Genes: ERR2221219.contigs.RAST.CDS.1791 and unknown genes

2. Geranyltranstransferase, EC 2.5.1.10
   Geranyl diphosphate + Isopentenyl diphosphate → Farnesyl diphosphate + Diphosphate  (cytosol)
   Genes: ERR2221219.contigs.RAST.CDS.1791 and unknown genes

3. Farnesyltranstransferase, EC 2.5.1.29
   Farnesyl diphosphate + Isopentenyl diphosphate → 2-trans,6-trans,10-trans-geranylgeranyl diphosphate(3-) + Diphosphate  (cytosol)
   Genes: ERR2221219.contigs.RAST.CDS.1377

4. Farnesyltranstransferase (Trans, Trans, Cis-Geranylgeranyl Diphosphate-Generating), EC 2.5.1.-
   Farnesyl diphosphate + Isopentenyl diphosphate → Diphosphate + trans,trans,cis-Geranylgeranyl diphosphate  (cytosol)
   Genes: ERR2221219.contigs.RAST.CDS.1930 or ERR2221219.contigs.RAST.CDS.3250